Protein modification > lipidation > Cys-linked prenylation > type-I protein prenyltransferase heterodimer > subunit beta
Trochodendron aralioides, MapMan bin assignment (PLAZA 5.0)

Identifier: 18.3.2.1.2
Parent bin: Protein modification > lipidation > Cys-linked prenylation > type-I protein prenyltransferase heterodimer

Genes assigned to this bin (2):
- TAR622G0573
- TAR636G1861
